EMBL GEMs Deinococcus gobiensis I 0: Glycolysis / Gluconeogenesis
Organism: Deinococcus gobiensis I 0
23 reactions and 33 genes.
The model file names no subsystems; reactions are grouped by the subsystem or pathway that their identifiers have in BiGG, VMH, KEGG or MetaCyc, so a group may be only a fragment of its pathway.

reaction | equation | compartment | EC | gene rule | PMID
Alcohol dehydrogenase (ethanol, NADP) | Ethanol + NADP+ <-> Acetaldehyde + H+ + NADPH | cytosol | 1.1.1.1, 1.1.1.184, 1.1.1.2 | WP_014686408.1 or WP_014695610.1 | -
Enolase | D-Glycerate 2-phosphate <-> H2O + Phosphoenolpyruvate | cytosol | 4.2.1.11 | WP_014683413.1 | -
Pyruvate kinase | ADP + H+ + Phosphoenolpyruvate -> ATP + Pyruvate | cytosol | 2.7.1.40 | WP_014683414.1 | -
L-lactate dehydrogenase | L-Lactate + NAD+ <-> H+ + NADH + Pyruvate | cytosol | 1.1.1.27 | WP_043800286.1 | -
Pyruvate dehydrogenase | CoA + NAD+ + Pyruvate -> Acetyl-CoA + CO2 + NADH | cytosol | 2.3.1.12 | (WP_014683620.1 and WP_014683950.1 and WP_014683951.1) or (WP_014683768.1 and WP_014683950.1 and WP_014683951.1) | -
Phosphoenolpyruvate synthase | ATP + H2O + Pyruvate -> AMP + 2 H+ + Phosphoenolpyruvate + Phosphate | cytosol | 2.7.9.2 | WP_014686678.1 | -
Glycine-cleavage complex | NAD+ + Dihydrolipolprotein -> H+ + NADH + Lipoylprotein | cytosol | 1.8.1.4 | WP_014683620.1 | -
Hexokinase (D-glucose:ATP) | ATP + D-Glucose -> ADP + D-Glucose 6-phosphate + H+ | cytosol | 2.7.1.2 | WP_014684173.1 or WP_014684376.1 or WP_083847298.1 | -
Glucose-6-phosphate isomerase | D-Glucose 6-phosphate <-> D-Fructose 6-phosphate | cytosol | 5.3.1.9 | WP_043802108.1 | -
Phosphofructokinase | ATP + D-Fructose 6-phosphate -> ADP + D-Fructose 1,6-bisphosphate + H+ | cytosol | 2.7.1.11 | WP_043803161.1 | -
Fructose-bisphosphate aldolase | D-Fructose 1,6-bisphosphate <-> Dihydroxyacetone phosphate + Glyceraldehyde 3-phosphate | cytosol | 4.1.2.13 | WP_014683839.1 | -
Triose-phosphate isomerase | Dihydroxyacetone phosphate <-> Glyceraldehyde 3-phosphate | cytosol | 5.3.1.1 | WP_014684970.1 or WP_043801618.1 | -
Glyceraldehyde-3-phosphate dehydrogenase | Glyceraldehyde 3-phosphate + NAD+ + Phosphate <-> 3-Phospho-D-glyceroyl phosphate + H+ + NADH | cytosol | 1.2.1.59 | WP_014684971.1 | -
Glyceraldehyde-3-phosphate dehydrogenase (NAD(P)+) (phosphorylating) | 3-Phospho-D-glyceroyl phosphate + H+ + NADPH -> Glyceraldehyde 3-phosphate + NADP+ + Phosphate | cytosol | 1.2.1.59 | WP_014684971.1 | -
Phosphoglycerate kinase | 3-Phospho-D-glycerate + ATP <-> 3-Phospho-D-glyceroyl phosphate + ADP | cytosol | 2.7.2.3 | WP_014684970.1 | -
Fructose-bisphosphatase | D-Fructose 1,6-bisphosphate + H2O -> D-Fructose 6-phosphate + Phosphate | cytosol | 3.1.3.11 | WP_014686006.1 | -
PEPCK re | GTP + Oxaloacetate -> CO2 + GDP + Phosphoenolpyruvate | cytosol | 4.1.1.32 | WP_043801687.1 | -
Phosphoglycerate mutase | D-Glycerate 2-phosphate <-> 3-Phospho-D-glycerate | cytosol | 5.4.2.12 | WP_014682942.1 or WP_014683609.1 or WP_014683656.1 or WP_014684481.1 or WP_043802001.1 | -
1,4-alpha-glucan branching enzyme (glycogen -> bglycogen) | Glycogen -> Branching glycogen | cytosol | 2.4.1.18 | WP_043801524.1 | -
Glycogen debranching enzyme (bglycogen -> glycogen) | Branching glycogen -> Glycogen | cytosol | 2.4.1.18 | WP_043802315.1 | -
Glycogen phosphorylase | Glycogen + Phosphate -> D-Glucose 1-phosphate | cytosol | - | WP_014685183.1 or WP_043801524.1 | -
Glucose-1-phosphate adenylyltransferase | ATP + D-Glucose 1-phosphate + H+ -> ADPglucose + Diphosphate | cytosol | 2.7.7.27 | WP_014683876.1 or WP_014685134.1 | -
Glycogen synthase (ADPGlc) | ADPglucose -> ADP + Glycogen + H+ | cytosol | 2.4.1.21 | WP_014685004.1 or WP_014685842.1 | -

Genes: WP_014686408.1, WP_014695610.1, WP_014683413.1, WP_014683839.1, WP_014686006.1, WP_014684971.1, WP_014683620.1, WP_043801524.1, WP_014685183.1, WP_014685004.1, WP_014685842.1, WP_043802315.1, WP_014683876.1, WP_014685134.1, WP_014684173.1, WP_014684376.1, WP_083847298.1, WP_043800286.1, WP_014683950.1, WP_014683951.1, WP_014683768.1, WP_043801687.1, WP_043803161.1, WP_043802108.1, WP_014684970.1, WP_014682942.1, WP_014683609.1, WP_014683656.1, WP_014684481.1, WP_043802001.1, WP_014686678.1, WP_014683414.1, WP_043801618.1